MapMan bin: RNA processing > pre-mRNA splicing > spliceosome-associated non-snRNP factor activities
Species: Allium sativum
Database: MapMan bin assignment (PLAZA 5.0)
Identifier: 16.2.6
Parent bin: RNA processing > pre-mRNA splicing
Child terms with annotated genes: RNA processing > pre-mRNA splicing > spliceosome-associated non-snRNP factor activities > splicing factor (SR30/34) (5); RNA processing > pre-mRNA splicing > spliceosome-associated non-snRNP factor activities > SMU splicing factor complex (3); RNA processing > pre-mRNA splicing > spliceosome-associated non-snRNP factor activities > splicing factor (SCL28/30/33) (5); RNA processing > pre-mRNA splicing > spliceosome-associated non-snRNP factor activities > splicing factor (RS31/40/41) (8); RNA processing > pre-mRNA splicing > spliceosome-associated non-snRNP factor activities > splicing factor (RSZ21/22) (3); RNA processing > pre-mRNA splicing > spliceosome-associated non-snRNP factor activities > splicing factor (RSZ32/33) (2); RNA processing > pre-mRNA splicing > spliceosome-associated non-snRNP factor activities > splicing factor (NSR) (7); RNA processing > pre-mRNA splicing > spliceosome-associated non-snRNP factor activities > splicing factor (PTB) (3); RNA processing > pre-mRNA splicing > spliceosome-associated non-snRNP factor activities > splicing regulatory kinase (PRP4K) (1); RNA processing > pre-mRNA splicing > spliceosome-associated non-snRNP factor activities > splicing factor (SLU7) (4)

RNA processing > pre-mRNA splicing > spliceosome-associated non-snRNP factor activities > splicing factor (SR30/34) (5):
- Asa3G03413
- Asa4G01227
- Asa6G03843
- Asa7G04866
- Asa7G05987

RNA processing > pre-mRNA splicing > spliceosome-associated non-snRNP factor activities > SMU splicing factor complex (3):
Asa4G03045, Asa6G00244, Asa8G03354

RNA processing > pre-mRNA splicing > spliceosome-associated non-snRNP factor activities > splicing factor (SCL28/30/33) (5):
- Asa1G03687
- Asa2G05771
- Asa5G00029
- Asa5G00032
- Asa6G02412

RNA processing > pre-mRNA splicing > spliceosome-associated non-snRNP factor activities > splicing factor (RS31/40/41) (8):
- Asa2G03002
- Asa4G02634
- Asa1G04907
- Asa2G06303
- Asa5G05297
- Asa8G02246
- Asa5G04603
- Asa0G02877

RNA processing > pre-mRNA splicing > spliceosome-associated non-snRNP factor activities > splicing factor (RSZ21/22) (3):
Asa6G00184, Asa4G05916, Asa8G03059

RNA processing > pre-mRNA splicing > spliceosome-associated non-snRNP factor activities > splicing factor (RSZ32/33) (2):
- Asa3G04996
- Asa7G07050

RNA processing > pre-mRNA splicing > spliceosome-associated non-snRNP factor activities > splicing factor (NSR) (7):
Asa0G05282 Asa0G05449 Asa4G00091 Asa5G02545 Asa7G03160 Asa8G01314 Asa8G04040

RNA processing > pre-mRNA splicing > spliceosome-associated non-snRNP factor activities > splicing factor (PTB) (3):
- Asa1G04380
- Asa4G01898
- Asa4G03560

RNA processing > pre-mRNA splicing > spliceosome-associated non-snRNP factor activities > splicing regulatory kinase (PRP4K) (1):
Asa5G05196

RNA processing > pre-mRNA splicing > spliceosome-associated non-snRNP factor activities > splicing factor (SLU7) (4):
- Asa3G00408
- Asa3G00868
- Asa3G00869
- Asa3G00872
